A KEGG organism pathway
Organism: Pochonia chlamydosporia (Eukaryotes > Fungi > Ascomycetes > Sordariomycetes)
The steps and any description are KEGG's general ones. This genome's genes are matched to them by orthology.
Only part of this genome's gene assignments is listed here.

Genes:
  VFPPC_01368: ABC transporter [K05643]
  VFPPC_07659: ABC transporter [K05643]
  VFPPC_04545: ATP-dependent permease MDL1 [K05657]
  VFPPC_02143: lipid A export ATP-binding/permease protein msbA [K05658; EC 7.6.2.2]
  VFPPC_02972: multidrug resistance protein 1 [K05658; EC 7.6.2.2]
  VFPPC_03464: multidrug resistance protein 1, 2, 3 (p glycoprotein 1, 2, 3) [K05658; EC 7.6.2.2]
  VFPPC_05830: lipid A export ATP-binding/permease protein msbA [K05658; EC 7.6.2.2]
  VFPPC_07552: multidrug resistance protein 1, 2, 3 (p glycoprotein 1, 2, 3) [K05658; EC 7.6.2.2]
  VFPPC_09755: ABC a-pheromone efflux pump AtrD [K05658; EC 7.6.2.2]
  VFPPC_09982: multidrug resistance protein 3 [K05658; EC 7.6.2.2]
  VFPPC_10104: multidrug resistance protein 3 [K05658; EC 7.6.2.2]
  VFPPC_11010: lipid A export ATP-binding/permease protein msbA [K05658; EC 7.6.2.2]
  VFPPC_13345: multidrug resistance protein 3 [K05658; EC 7.6.2.2]
  VFPPC_17923: multidrug resistance protein [K05658; EC 7.6.2.2]
  VFPPC_07732: transporter ATM1, mitochondrial precursor [K05662]
  VFPPC_04300: cadmium factor [K05665; EC 7.6.2.3]
  VFPPC_01114: ATP-dependent permease ADP1 [K05681]
  VFPPC_04278: ABC transporter [K05681]
  VFPPC_08667: ABC transporter [K05681]
  VFPPC_01280: ABC transporter CDR4 [K08711]
  VFPPC_01297: ABC transporter [K08711]
  VFPPC_01828: ABC transporter CDR4 [K08711]
  VFPPC_05618: ABC transporter CDR4 [K08711]
  VFPPC_05814: ABC transporter CDR4 [K08711]
  VFPPC_07920: ABC transporter [K08711]
  VFPPC_09654: ABC transporter [K08711]
  VFPPC_10655: ABC transporter [K08711]
  VFPPC_16504: ABC transporter CDR4 [K08711]
  VFPPC_18177: ABC multidrug transporter [K08711]
  VFPPC_00961: ABC fatty acid transporter [K15628; EC 7.6.2.4]
  VFPPC_01149: peroxisomal ABC transporter [K15628; EC 7.6.2.4]

This pathway is ABC transporters - Pochonia chlamydosporia.
KEGG pathway pchm02010
Class: Environmental Information Processing > Membrane transport

The ATP-binding cassette (ABC) transporters form one of the largest known protein families, and are widespread in bacteria, archaea, and eukaryotes. They couple ATP hydrolysis to active transport of a wide variety of substrates such as ions, sugars, lipids, sterols, peptides, proteins, and drugs. The structure of a prokaryotic ABC transporter usually consists of three components; typically two integral membrane proteins each having six transmembrane segments, two peripheral proteins that bind and hydrolyze ATP, and a periplasmic (or lipoprotein) substrate-binding protein. Many of the genes for the three components form operons as in fact observed in many bacterial and archaeal genomes. On the other hand, in a typical eukaryotic ABC transporter, the membrane spanning protein and the ATP-binding protein are fused, forming a multi-domain protein with the membrane-spanning domain (MSD) and the nucleotide-binding domain (NBD).
